# Vesicle trafficking > post-Golgi trafficking > vesicle tethering > RAB-GTPase membrane association > RAB-GTPase geranylgeranyltransferase (RGT) complex > subunit beta

Organism: Fragaria vesca
Source: MapMan bin assignment (PLAZA 5.0)

Genes assigned to this bin (2):
- FvH4_6g43850
- FvH4_7g02690

Identifier: 22.3.4.4.1.2
Parent bin: Vesicle trafficking > post-Golgi trafficking > vesicle tethering > RAB-GTPase membrane association > RAB-GTPase geranylgeranyltransferase (RGT) complex
